Organism: Homo sapiens
Evidence: text mining, prediction, high-throughput screens or automatic expansion of pathway diagrams; not curated as such by hand

Text-mined or predicted regulation:
KMT2A (Histone-lysine N-methyltransferase 2A) induces transcription of [this gene product] [ExTRI; PMID 21683083]
NCOR1 (Nuclear receptor corepressor 1) induces transcription of [this gene product] [ExTRI; PMID 21683083]
Transcription factors without a cited paper, each regulates transcription of [this gene product]: BCL11A, EBF1, EP300, FOSL2, HDAC2, IRF4, MAX, MEF2A, MEF2C, NANOG, PAX5, POU5F1, SPI1, SRF, TCF12, ZEB1 [ENCODE-distal]; CTCF [ENCODE-distal, PAZAR, DoRothEA confidence D]; E2F1, EGR1, FOXA1, HNF4A, STAT1 [PAZAR, DoRothEA confidence D]; PCGF2 [ReMap, DoRothEA confidence D]; SUZ12 [ENCODE-proximal]

Target: HOXC6
Identifier: P09630
Protein name: Homeobox protein Hox-C6